Organism: Myotis davidii. Proteins placed by automatic annotation (unreviewed entries).

Sub-pathway: dUMP from dCTP (dUTP route)
Step 2 of 2: dUTP diphosphatase (EC 3.6.1.23). Genes: MDA_GLEAN10001294 (L5LZG0)
  dUTP + H2O = dUMP + diphosphate + H(+) [RHEA:10248]

Pathway: dUMP biosynthesis (pyrimidine metabolism) in Myotis davidii.
